Glutathione biosynthesis in Paucihalobacter ruber

Class: Sulfur metabolism. Proteins placed by automatic annotation (unreviewed entries).

Sub-pathway: glutathione from L-cysteine and L-glutamate
Step 2 of 2: glutathione synthase (EC 6.3.2.3). Genes: gshB (FJ651_10250, A0A506PK01)
  gamma-L-glutamyl-L-cysteine + glycine + ATP = glutathione + ADP + phosphate + H(+) [RHEA:13557]
